Organism: Physcomitrium patens
Source: MapMan bin assignment (MapMan store resource 542)

Component FLVa (2):
pp3c1_26720v3.1, pp3c14_14450v3.1

Component FLVb (2):
pp3c14_14450v3.1, pp3c1_26720v3.1

MapMan bin: Photosynthesis > photophosphorylation > pseudo-cyclic electron flow > flavodiiron protein heterodimer
Identifier: 1.1.7.1
Parent bin: Photosynthesis > photophosphorylation > pseudo-cyclic electron flow
Child terms with annotated genes: Photosynthesis > photophosphorylation > pseudo-cyclic electron flow > flavodiiron protein heterodimer > component FLVa (2); Photosynthesis > photophosphorylation > pseudo-cyclic electron flow > flavodiiron protein heterodimer > component FLVb (2)
